thiosulfate disproportionation IV (rhodanese)

Organism: Calotropis gigantea
Source: CgiganteaCyc enzyme list, placed on PMN pathways by enzyme name (computationally predicted pathway/genome database)

Reaction steps:
1. thiosulfate + hydrogen cyanide => 2 H+ + sulfite + thiocyanate (EC 2.8.1.1; THIOSULFATE-SULFURTRANSFERASE-RXN; location: periplasm (sensu Gram-negative Bacteria), cytosol)
   enzyme: thiosulfate sulfurtransferase, encoded by CAL_G006105, CAL_G005677, CAL_G007253

Genes (3): CAL_G006105, CAL_G005677, CAL_G007253

Identifier: PWY-5350
Pathway class: Thiosulfate Disproportionation
Evidence in the reference record: experimental

Summary (from the reference record of this pathway):
Cyanide may be produced in plants during a number of biochemical processes including cyanogenic glucoside degradation and ethylene biosynthesis I (plants) (rev in ). Cyanide is quite toxic and plants need mechanisms to protect themselves from this compound. β-cyanoalanine synthases appear to play a primary role in cyanide detoxification in plants (shown in the cyanide degradation pathway), however, other mechansims, such as the thiosulfanate disproportionation depicted in this pathway, may also be part of the cyanide detoxification process. Although the majority of cyanide may be actively metabolised by plants, cyanide may also contribute to the regulation of several plant processes such as ethylene biosynthesis, nitrate assimiliation, and seed germination. Arabidopsis plants have been shown to have thiosulfate sulfurtransferase activity that increases during the 5th and 6th week of the plant growth period [PMID 17408957]. Several sulfurtransferase enzymes have been shown to accept thiosulfate as a substrate in vitro, including ST1 (3-mercaptopyruvate sulfurtransferase), ST2 (3-mercaptopyruvate sulfurtransferase), and ST16 (sulfurtransferase), however, based on their low activity with this substrate, these are not good candidates for participating in this pathway in vivo [PMID 12482606, 10951223]. However, STR18 shows a high degree of activity in vitro [PMID 12482606] and its expression levels are only detectable in 5 and 6 week-old plants, closely matching the rise in thiosulfate sulfurtransferase activity observed in mature plants [PMID 17408957].
